Organism: Paraburkholderia graminis C4D1M. Proteins placed by automatic annotation (unreviewed entries).

Member: cysteine desulfurase (EC 2.8.1.7). Genes: iscS (BgramDRAFT_4700, B1G5Q4)
  (sulfur carrier)-H + L-cysteine = (sulfur carrier)-SH + L-alanine [RHEA:43892]

Pathway: iron-sulfur cluster biosynthesis (cofactor biosynthesis) in Paraburkholderia graminis C4D1M.
